MapMan bin: Phytohormone action > abscisic acid > biosynthesis > neoxanthin synthase (ABA4)
Species: Avicennia marina
Database: MapMan bin assignment (PLAZA 5.0)
Identifier: 11.1.1.2
Parent bin: Phytohormone action > abscisic acid > biosynthesis

Genes assigned to this bin (2):
- MSTRG.15294
- MSTRG.23575
